Organism: Paracoccus denitrificans PD1222. Proteins placed by automatic annotation (unreviewed entries).

Sub-pathway: glutaryl-CoA from L-lysine
Step 6 of 6: dihydrolipoyllysine-residue succinyltransferase (EC 2.3.1.61). Genes: Pden_0554 (A1AZH2)
  N(6)-[(R)-dihydrolipoyl]-L-lysyl-[protein] + succinyl-CoA = N(6)-[(R)-S(8)-succinyldihydrolipoyl]-L-lysyl-[protein] + CoA [RHEA:15213]

Pathway: L-lysine degradation via saccharopine pathway (amino-acid degradation) in Paracoccus denitrificans PD1222.
